Pathway: teniposide pharmacodynamics pathway
Species: Canis lupus familiaris
Database: Rat Genome Database Pathway Ontology annotations
Description: The pathway of teniposide-target interactions and of the biochemical or physiological responses to drug. The drug is used in the treatment of certain cancers and its mode of action is believed to be inhibition of DNA synthesis. Genetic variations can cause differences in the response of the organism to the drug.
Identifier: PW:0002267
Parent terms: is a teniposide drug pathway
Evidence codes: ISO sequence orthology

Genes annotated directly (3):
- TOP2A (DNA topoisomerase II alpha): ISO from SMPDB
- MPO (myeloperoxidase): ISO from SMPDB
- CYP3A4 (cytochrome P450, family 3, subfamily A, polypeptide 4): ISO from SMPDB
